Proteasome - Cellulomonas wangleii
KEGG pathway cwan03050
Organism: Cellulomonas wangleii (Prokaryotes > Bacteria > Actinomycetota > Cellulomonas)
Derived from the reference map by orthology, which does not show that the pathway is active here.
Class: Genetic Information Processing > Folding, sorting and degradation

[Genes]
* arc (KG103_10215): proteasome ATPase [K13527]
* prcA (KG103_10190): proteasome subunit alpha [K03432; EC 3.4.25.1]
* prcB (KG103_10195): proteasome subunit beta [K03433; EC 3.4.25.1]
